AGORA2 Lachnospira pectinoschiza ERR1022352: Glycine, serine, alanine, and threonine metabolism
Organism: Lachnospira pectinoschiza ERR1022352
11 reactions and 11 genes.
Reactions are grouped by the subsystem they have in other AGORA2 strains.

- L-aspartate + ATP => 4-Phospho-L-aspartate + ADP in the cytoplasm. aspartate kinase, irreversible, encoded by ERR1022352.contigs.RAST.CDS.42.
- L-Aspartate 4-semialdehyde + NADP+ + phosphate <=> 4-Phospho-L-aspartate + H+ + NADPH in the cytoplasm. aspartate-semialdehyde dehydrogenase (EC 1.2.1.11), encoded by ERR1022352.contigs.RAST.CDS.710.
- L-homoserine + NAD+ <=> L-Aspartate 4-semialdehyde + H+ + NADH in the cytoplasm. homoserine dehydrogenase (NADH) (EC 1.1.1.3), encoded by ERR1022352.contigs.RAST.CDS.43 or ERR1022352.contigs.RAST.CDS.2391.
- L-homoserine + NADP+ <=> L-Aspartate 4-semialdehyde + H+ + NADPH in the cytoplasm. homoserine dehydrogenase (NADPH) (EC 1.1.1.3), encoded by ERR1022352.contigs.RAST.CDS.43 or ERR1022352.contigs.RAST.CDS.2391.
- ATP + L-homoserine => ADP + H+ + O-phosphonato-L-homoserine(2-) in the cytoplasm. homoserine kinase (EC 2.7.1.39), encoded by ERR1022352.contigs.RAST.CDS.1272.
- H2O + O-phosphonato-L-homoserine(2-) => phosphate + L-threonine in the cytoplasm. Threonine Synthase (EC 4.2.3.1), encoded by ERR1022352.contigs.RAST.CDS.2444.
- L-threonine => 2-Oxobutanoate + Ammonium in the cytoplasm. L-Threonine Deaminase (EC 4.3.1.19), encoded by ERR1022352.contigs.RAST.CDS.1124.
- 3-Phospho-D-glycerate + NAD+ <=> 3-phosphonatooxypyruvate(3-) + H+ + NADH in the cytoplasm. 3-Phospho-D-glycerateNAD+ 2-oxidoreductase (EC 1.1.1.95), encoded by ERR1022352.contigs.RAST.CDS.1774 or ERR1022352.contigs.RAST.CDS.811.
- 3-phosphonatooxypyruvate(3-) + L-glutamate => 2-Oxoglutarate + O-Phospho-L-serine in the cytoplasm. Phosphoserine Transaminase (EC 2.6.1.52), encoded by ERR1022352.contigs.RAST.CDS.1775.
- H2O + O-Phospho-L-serine => phosphate + L-serine in the cytoplasm. Phosphoserine Phosphatase (L-Serine) (EC 3.1.3.3), encoded by ERR1022352.contigs.RAST.CDS.1272.
- L-serine + 5,6,7,8-Tetrahydrofolate <=> Glycine + H2O + 5,10-Methylenetetrahydrofolate in the cytoplasm. Glycine Hydroxymethyltransferase, Reversible (EC 2.1.2.1), encoded by ERR1022352.contigs.RAST.CDS.2252.

Genes: ERR1022352.contigs.RAST.CDS.710, ERR1022352.contigs.RAST.CDS.42, ERR1022352.contigs.RAST.CDS.2252, ERR1022352.contigs.RAST.CDS.43, ERR1022352.contigs.RAST.CDS.2391, ERR1022352.contigs.RAST.CDS.1272, ERR1022352.contigs.RAST.CDS.1774, ERR1022352.contigs.RAST.CDS.811, ERR1022352.contigs.RAST.CDS.1775, ERR1022352.contigs.RAST.CDS.1124, ERR1022352.contigs.RAST.CDS.2444